A KEGG organism pathway
Organism: Thermoproteus uzoniensis (Prokaryotes > Archaea > Thermoproteota > Thermoproteus)
Projected from a reference pathway through KEGG orthologs, so not all of it need apply to this organism.

Genes:
TUZN_0482: proteasome subunit alpha [K03432; EC 3.4.25.1]
TUZN_1575: Proteasome endopeptidase complex [K03433; EC 3.4.25.1]
TUZN_1852: Proteasome endopeptidase complex [K03433; EC 3.4.25.1]

This pathway is Proteasome - Thermoproteus uzoniensis.
KEGG pathway tuz03050
Class: Genetic Information Processing > Folding, sorting and degradation

The proteasome is a protein-destroying apparatus involved in many essential cellular functions, such as regulation of cell cycle, cell differentiation, signal transduction pathways, antigen processing for appropriate immune responses, stress signaling, inflammatory responses, and apoptosis. It is capable of degrading a variety of cellular proteins in a rapid and timely fashion and most substrate proteins are modified by ubiquitin before their degradation by the proteasome. The proteasome is a large protein complex consisting of a proteolytic core called the 20S particle and ancillary factors that regulate its activity in various ways. The most common form is the 26S proteasome containing one 20S core particle and two 19S regulatory particles that enable the proteasome to degrade ubiquitinated proteins by an ATP-dependent mechanism. Another form is the immunoproteasome containing two 11S regulatory particles, PA28 alpha and PA28 beta, which are induced by interferon gamma under the conditions of intensified immune response. Other regulatory particles include PA28 gamma and PA200. Although PA28 gamma also belongs to a family of activators of the 20S proteasome, it is localized within the nucleus and forms a homoheptamer. PA28 gamma has been implicated in the regulation of cell cycle progression and apoptosis. PA200 has been identified as a large nuclear protein that stimulates proteasomal hydrolysis of peptides.
